# Carbohydrate metabolism > nucleotide sugar biosynthesis > UDP-L-arabinose biosynthesis > UDP-L-arabinose mutase

Organism: Amborella trichopoda
Source: MapMan bin assignment (PLAZA 5.0)

Genes assigned to this bin (3):
- ATR0561G141
- ATR0609G066
- ATR0827G076

Identifier: 3.13.7.3
Parent bin: Carbohydrate metabolism > nucleotide sugar biosynthesis > UDP-L-arabinose biosynthesis
